MapMan bin: Protein modification > glycosylation > N-linked glycosylation > oligosaccharyl transferase (OST) complex > component OST1
Species: Sorghum bicolor
Database: MapMan bin assignment (PLAZA 5.0)
Identifier: 18.1.1.5.1
Parent bin: Protein modification > glycosylation > N-linked glycosylation > oligosaccharyl transferase (OST) complex

Genes assigned to this bin (2):
- LOC110436375 (dolichyl-diphosphooligosaccharide--protein glycosyltransferase subunit 1B)
- LOC8061440 (dolichyl-diphosphooligosaccharide--protein glycosyltransferase subunit 1A)
